Organism: Grimontia hollisae CIP 101886
Category: Metabolite Pathway / Metabolic
Propagated by homology from SMP0002114

Summary
Escherichia coli can utilize the monosaccharide D-ribose as the sole source of carbon and energy for the cell. A high-affinity ABC transport system transports D-ribose into the cell as unphosphorylated beta-D-ribopyranose. Ribose pyranase converts between the furanose and pyranose forms of beta-D-ribose. D-ribofuranose converts between the alpha and beta anomers quickly and spontaneously. Ribokinase converts D-ribose to the pentose phosphate pathway intermediate, D-ribose 5-phosphate, which can enter the central metabolism pathways to meet the cells needs.

Reactions among these elements
1. β-D-ribofuranose <=> D-Ribose
2. D-Ribose + Adenosine triphosphate => D-Ribose 5-phosphate + Adenosine diphosphate; catalysed by Ribokinase, ribokinase

Proteins
D-ribose pyranase; Ribokinase

Genes in the diagram
rbsD, rbsK, VHA_002653, VHA_000926, VHA_001606

Compounds and other labels in the diagram
Adenosine diphosphate; Adenosine triphosphate; D-Ribose; D-Ribose 5-phosphate; Hydrogen Ion; Phosphate; Protein; Water; β-D-ribofuranose; β-D-Ribopyranose

Pathway: Ribose Degradation (SMP0335321, PW341056)